L-histidine biosynthesis in Chitinophaga niastensis

Class: Amino-acid biosynthesis. Proteins placed by automatic annotation (unreviewed entries).

Sub-pathway: L-histidine from 5-phospho-alpha-D-ribose 1-diphosphate
Step 1 of 9: ATP phosphoribosyltransferase (EC 2.4.2.17). Genes: hisG (CLV51_102416, A0A2P8HMW5)
  1-(5-phospho-beta-D-ribosyl)-ATP + diphosphate = 5-phospho-alpha-D-ribose 1-diphosphate + ATP [RHEA:18473]
Step 3 of 9: phosphoribosyl-AMP cyclohydrolase (EC 3.5.4.19); phosphoribosyl-ATP diphosphatase (EC 3.6.1.31). Genes: hisI (CLV51_102430, A0A2P8HMX8)
  1-(5-phospho-beta-D-ribosyl)-5'-AMP + H2O = 1-(5-phospho-beta-D-ribosyl)-5-[(5-phospho-beta-D-ribosylamino)methylideneamino]imidazole-4-carboxamide [RHEA:20049]
  1-(5-phospho-beta-D-ribosyl)-ATP + H2O = 1-(5-phospho-beta-D-ribosyl)-5'-AMP + diphosphate + H(+) [RHEA:22828]
Step 4 of 9: 1-(5-phosphoribosyl)-5-[(5-phosphoribosylamino)methylideneamino]imidazole-4-carboxamide isomerase (EC 5.3.1.16). Genes: hisA (CLV51_102428, A0A2P8HMX9)
  1-(5-phospho-beta-D-ribosyl)-5-[(5-phospho-beta-D-ribosylamino)methylideneamino]imidazole-4-carboxamide = 5-[(5-phospho-1-deoxy-D-ribulos-1-ylimino)methylamino]-1-(5-phospho-beta-D-ribosyl)imidazole-4-carboxamide [RHEA:15469]
Step 5 of 9: imidazole glycerol-phosphate synthase (EC 4.3.2.10). Genes: hisF (CLV51_102429, A0A2P8HMW9)
  5-[(5-phospho-1-deoxy-D-ribulos-1-ylimino)methylamino]-1-(5-phospho-beta-D-ribosyl)imidazole-4-carboxamide + L-glutamine = D-erythro-1-(imidazol-4-yl)glycerol 3-phosphate + 5-amino-1-(5-phospho-beta-D-ribosyl)imidazole-4-carboxamide + L-glutamate + H(+) [RHEA:24793]
Step 5 of 9: imidazole glycerol-phosphate synthase (EC 4.3.2.10); glutaminase (EC 3.5.1.2). Genes: hisH (CLV51_102427, A0A2P8HMZ7)
  5-[(5-phospho-1-deoxy-D-ribulos-1-ylimino)methylamino]-1-(5-phospho-beta-D-ribosyl)imidazole-4-carboxamide + L-glutamine = D-erythro-1-(imidazol-4-yl)glycerol 3-phosphate + 5-amino-1-(5-phospho-beta-D-ribosyl)imidazole-4-carboxamide + L-glutamate + H(+) [RHEA:24793]
  L-glutamine + H2O = L-glutamate + NH4(+) [RHEA:15889]
Step 6 of 9: imidazoleglycerol-phosphate dehydratase (EC 4.2.1.19); histidinol-phosphatase (EC 3.1.3.15). Genes: hisB (CLV51_102419, A0A2P8HMV8)
  D-erythro-1-(imidazol-4-yl)glycerol 3-phosphate = 3-(imidazol-4-yl)-2-oxopropyl phosphate + H2O [RHEA:11040]
  L-histidinol phosphate + H2O = L-histidinol + phosphate [RHEA:14465]
Step 7 of 9: histidinol-phosphate transaminase (EC 2.6.1.9). Genes: hisC (CLV51_102418, A0A2P8HMX1)
  L-histidinol phosphate + 2-oxoglutarate = 3-(imidazol-4-yl)-2-oxopropyl phosphate + L-glutamate [RHEA:23744]
Step 9 of 9: histidinol dehydrogenase (EC 1.1.1.23). Genes: hisD (CLV51_102417, A0A2P8HMY8)
  L-histidinol + 2 NAD(+) + H2O = L-histidine + 2 NADH + 3 H(+) [RHEA:20641]
